A KEGG organism pathway
Organism: Acinetobacter oleivorans (Prokaryotes > Bacteria > other Gammaproteobacteria > Acinetobacter)
Derived from the reference map by orthology, which does not show that the pathway is active here.

Genes
* AOLE_06355: glycosyltransferase [K11936; EC 2.4.1.-]
* AOLE_14660: N-glycosyltransferase [K11936; EC 2.4.1.-]
* AOLE_06360: hypothetical protein [K11937]
* AOLE_11370: serine acetyltransferase [K00640; EC 2.3.1.30]
* AOLE_11645: Serine acetyltransferase [K00640; EC 2.3.1.30]

The pathway described above: Exopolysaccharide biosynthesis - Acinetobacter oleivorans
KEGG pathway acd00543
Class: Metabolism > Glycan biosynthesis and metabolism
